# Terpenoid backbone biosynthesis - Methanosarcina mazei C16
KEGG pathway mmac00900
Organism: Methanosarcina mazei C16 (Prokaryotes > Archaea > Methanobacteriota > Methanosarcina)
Genes are placed on KEGG's reference pathway by orthology. The organism may not use every step.
Class: Metabolism > Metabolism of terpenoids and polyketides

## C5 isoprenoid biosynthesis, mevalonate pathway, archaea (module M00849, complete in this genome)
1. Acetyl-CoA <=> Acetoacetyl-CoA. 2 Acetyl-CoA <=> CoA + Acetoacetyl-CoA (R00238, EC 2.3.1.9). Catalysed by acetyl-CoA C-acetyltransferase: MSMAC_0454.
2. Acetoacetyl-CoA + Acetyl-CoA => (S)-3-Hydroxy-3-methylglutaryl-CoA. (S)-3-Hydroxy-3-methylglutaryl-CoA + CoA <=> Acetyl-CoA + H2O + Acetoacetyl-CoA (R01978, EC 2.3.3.10). Catalysed by hydroxymethylglutaryl-CoA synthase: MSMAC_0453.
3. (S)-3-Hydroxy-3-methylglutaryl-CoA => (R)-Mevalonate. (R)-Mevalonate + CoA + 2 NADP+ <=> (S)-3-Hydroxy-3-methylglutaryl-CoA + 2 NADPH + 2 H+ (R02082, EC 1.1.1.34). Catalysed by hydroxymethylglutaryl-CoA reductase (NADPH): MSMAC_0968.
4. (R)-Mevalonate => (R)-5-Phosphomevalonate. ATP + (R)-Mevalonate <=> ADP + (R)-5-Phosphomevalonate (R02245, EC 2.7.1.36). Catalysed by mevalonate kinase: MSMAC_1517.
5. (R)-5-Phosphomevalonate => trans-Anhydromevalonate 5-phosphate. (R)-5-Phosphomevalonate <=> trans-Anhydromevalonate 5-phosphate + H2O (R12894, EC 4.2.1.182). Catalysed by phosphomecalonate degydratase small subunit: MSMAC_3163; phosphomecalonate degydratase large subunit: MSMAC_3162.
6. trans-Anhydromevalonate 5-phosphate => Isopentenyl phosphate. trans-Anhydromevalonate 5-phosphate <=> Isopentenyl phosphate + CO2 (R12895, EC 4.1.1.126). Catalysed by flavin prenyltransferase: MSMAC_1622; anhydromevalonate phosphate decarboxylase: MSMAC_3161.
7. From the product of step 3: (R)-Mevalonate => (R)-Mevalonate 3-phosphate. Reaction R10779. No gene is listed for this step.
8. (R)-Mevalonate 3-phosphate => (R)-Mevalonate 3,5-bisphosphate. Reaction R10780. No gene is listed for this step.
9. (R)-Mevalonate 3,5-bisphosphate => Isopentenyl phosphate. Reaction R10781. No gene is listed for this step.
10. Isopentenyl phosphate => Isopentenyl diphosphate. ATP + Isopentenyl phosphate <=> ADP + Isopentenyl diphosphate (R10093, EC 2.7.4.26). Catalysed by isopentenyl phosphate kinase: MSMAC_1518.
11. Isopentenyl diphosphate <=> Dimethylallyl diphosphate (R01123, EC 5.3.3.2). Catalysed by isopentenyl-diphosphate Delta-isomerase: MSMAC_1519.

## C10-C20 isoprenoid biosynthesis, bacteria (module M00364, complete in this genome)
1. Dimethylallyl diphosphate + Isopentenyl diphosphate => Geranyl diphosphate. Dimethylallyl diphosphate + Isopentenyl diphosphate <=> Diphosphate + Geranyl diphosphate (R01658, EC 2.5.1.1). Catalysed by geranylgeranyl diphosphate synthase, type I: MSMAC_1521.
2. Geranyl diphosphate + Isopentenyl diphosphate => trans,trans-Farnesyl diphosphate. Geranyl diphosphate + Isopentenyl diphosphate <=> Diphosphate + trans,trans-Farnesyl diphosphate (R02003, EC 2.5.1.10). Catalysed by geranylgeranyl diphosphate synthase, type I: MSMAC_1521.
3. trans,trans-Farnesyl diphosphate + Isopentenyl diphosphate => Geranylgeranyl diphosphate. trans,trans-Farnesyl diphosphate + Isopentenyl diphosphate <=> Diphosphate + Geranylgeranyl diphosphate (R02061, EC 2.5.1.29). Catalysed by geranylgeranyl diphosphate synthase, type I: MSMAC_1521.

## Further reactions
  trans,trans-Farnesyl diphosphate => di-trans,poly-cis-Undecaprenyl diphosphate. trans,trans-Farnesyl diphosphate + 8 Isopentenyl diphosphate <=> di-trans,poly-cis-Undecaprenyl diphosphate + 8 Diphosphate (R06447, EC 2.5.1.31). Catalysed by undecaprenyl diphosphate synthase: MSMAC_2658, MSMAC_0223.
  trans,trans-Farnesyl diphosphate => all-trans-Octaprenyl diphosphate. trans,trans-Farnesyl diphosphate + 5 Isopentenyl diphosphate <=> all-trans-Octaprenyl diphosphate + 5 Diphosphate (R09248, EC 2.5.1.90). Catalysed by octaprenyl-diphosphate synthase: MSMAC_0532.
  Geranylgeranyl diphosphate => tritrans,heptacis-Undecaprenyl diphosphate. Geranylgeranyl diphosphate + 7 Isopentenyl diphosphate <=> 7 Diphosphate + tritrans,heptacis-Undecaprenyl diphosphate (R09730, EC 2.5.1.89). Catalysed by tritrans,polycis-undecaprenyl-diphosphate synthase [geranylgeranyl-diphosphate specific]: MSMAC_0692.

## Modules complete in this genome
  C10-C20 isoprenoid biosynthesis, bacteria (M00364)
  C10-C20 isoprenoid biosynthesis, archaea (M00365)
  C5 isoprenoid biosynthesis, mevalonate pathway, archaea (M00849)
